L-leucine biosynthesis in Aspergillus hiratsukae

Class: Amino-acid biosynthesis. Proteins placed by automatic annotation (unreviewed entries).

Sub-pathway: L-leucine from 3-methyl-2-oxobutanoate
Step 2 of 4: 3-isopropylmalate dehydratase (EC 4.2.1.33). Genes: CNMCM5793_000549 (A0A8H6PB34)
  (2R,3S)-3-isopropylmalate = (2S)-2-isopropylmalate [RHEA:32287]
Step 3 of 4: 3-isopropylmalate dehydrogenase (EC 1.1.1.85). Genes: CNMCM5793_006287 (A0A8H6P434), CNMCM5793_009192 (A0A8H6UJT6)
  (2R,3S)-3-isopropylmalate + NAD(+) = 4-methyl-2-oxopentanoate + CO2 + NADH [RHEA:32271]
